Organism: Weeksella virosa DSM 16922, genome GCF_000189415.1 (Bacteroidota); 2 of 7 orthologous groups of one pathway present.

- Dut, dUTP pyrophosphatase (dUTPase) (COG0756; EC 3.6.1.23): WEEVI_RS05900 (WP_013598245.1, 143 aa)
- ThyA, Thymidylate synthase (COG0207; EC 2.1.1.45): WEEVI_RS00465 (WP_013597211.1, 211 aa), WEEVI_RS06405 (WP_013598340.1, 264 aa)
Not found in this genome: NrdD (COG1328), Dcd (COG0717), Dut2 (COG4508), ThyX (COG1351), Tmk (COG0125)

Pathway or system: Thymidylate biosynthesis.
